A KEGG organism pathway
Organism: Lupinus angustifolius (narrow-leaved blue lupine) (Eukaryotes > Plants > Eudicots > Pea family)
Derived from the reference map by orthology, which does not show that the pathway is active here.

## Reactions
- 5-Carboxy-2-pentenoyl-CoA => (3S)-3-Hydroxyadipyl-CoA. 5-Carboxy-2-pentenoyl-CoA + H2O <=> (3S)-3-Hydroxyadipyl-CoA (R06942, EC 4.2.1.17). Catalysed by enoyl-CoA hydratase: 109362205.
- (3S)-3-Hydroxyadipyl-CoA => 3-Oxoadipyl-CoA. (3S)-3-Hydroxyadipyl-CoA + NAD+ <=> 3-Oxoadipyl-CoA + NADH + H+ (R06941, EC 1.1.1.157). Catalysed by 3-hydroxybutyryl-CoA dehydrogenase: 109351921.
- Phenylpyruvate <=> L-Phenylalanine. L-Phenylalanine + 2-Oxoglutarate <=> Phenylpyruvate + L-Glutamate (R00694, EC 2.6.1.1, 2.6.1.5, 2.6.1.9). Catalysed by aspartate aminotransferase, chloroplastic: 109344435; tyrosine aminotransferase: 109353397, 109325989; histidinol-phosphate aminotransferase: 109325818; aspartate aminotransferase, cytoplasmic: AAT-P1 (109344204); aspartate aminotransferase, mitochondrial: 109361699, 109325943, 109355154; bifunctional aspartate aminotransferase and glutamate/aspartate-prephenate aminotransferase: 109361317, 109362679.
- Phenylpyruvate => 2-Hydroxyphenylacetate. Phenylpyruvate + Oxygen <=> 2-Hydroxyphenylacetate + CO2 (R01372, EC 1.13.11.27). Catalysed by 4-hydroxyphenylpyruvate dioxygenase: 109341624.
- Phenylpyruvate <=> 2-Hydroxy-3-phenylpropenoate (R01378, EC 5.3.2.1). Catalysed by phenylpyruvate tautomerase: 109361572, 109362073, 109352671, 109325198.
- 2-Phenylacetamide => Phenylacetic acid. 2-Phenylacetamide + H2O <=> Phenylacetic acid + Ammonia (R02540, EC 3.5.1.4). Catalysed by amidase: 109346194, 109354298, 109353201, 109338729.
- L-Phenylalanine => trans-Cinnamate. L-Phenylalanine <=> trans-Cinnamate + Ammonia (R00697, EC 4.3.1.24). Catalysed by phenylalanine ammonia-lyase: 109328047, 109353417, 109356621, 109347601, 109331561, 109325320, 109348378.
- L-Phenylalanine => Phenethylamine. L-Phenylalanine <=> Phenethylamine + CO2 (R00699, EC 4.1.1.28). Catalysed by aromatic-L-amino-acid/L-tryptophan decarboxylase: 109334832, 109355740.
- Phenethylamine <=> Phenylacetaldehyde. Phenethylamine + Oxygen + H2O <=> Phenylacetaldehyde + Ammonia + Hydrogen peroxide (R02613, EC 1.4.3.21). Catalysed by primary-amine oxidase: 109343584, 109355914, 109352951, 109362517, 109344947, 109328478, 109333054.

Name of this pathway: Phenylalanine metabolism - Lupinus angustifolius (narrow-leaved blue lupine)
KEGG pathway lang00360
Class: Metabolism > Amino acid metabolism
